A KEGG organism pathway
Organism: Burkholderia cepacia DDS 7H-2 (Prokaryotes > Bacteria > Betaproteobacteria > Burkholderia)
Projected from a reference pathway through KEGG orthologs, so not all of it need apply to this organism.

Genes
  DM42_3981: hypothetical protein [K01581; EC 4.1.1.17]
  petA (DM42_1380): ubiquinol-cytochrome c reductase, iron-sulfur subunit [K00411; EC 7.1.1.8]

This pathway is Efferocytosis - Burkholderia cepacia DDS 7H-2.
KEGG pathway bced04148
Class: Cellular Processes > Transport and catabolism
